Pathway: Cell cycle - Caulobacter - Parasedimentitalea psychrophila
KEGG pathway ppso04112
Organism: Parasedimentitalea psychrophila (Prokaryotes > Bacteria > Alphaproteobacteria > Parasedimentitalea)
The steps and any description are KEGG's general ones. This genome's genes are matched to them by orthology.
Class: Cellular Processes > Cell growth and death

Interactions and regulation (reference wiring, genes placed by orthology):
Key: -> activation, -| inhibition, => induced expression, =| repressed expression, --- binding, -+- dissociation, ..> indirect effect, -/- lost interaction, ... state change.
dnaA => QPJ95_15560 [dnaB]
QPJ95_20445 [cckA] -> QPJ95_19670 [chpT] (phosphorylation)
QPJ95_19670 [chpT] -> QPJ95_19185 [ctrA] (phosphorylation)
QPJ95_19185 [ctrA] => QPJ95_00715 [ftsQ]; ftsZ; ftsA; ftsW; QPJ95_00750 [murG]; QPJ95_23990 [ccrM]; QPJ95_03020 [flp]/QPJ95_03025 [flp]; QPJ95_01155 [pleD]
lon -| QPJ95_23990 [ccrM]
the complex of QPJ95_22935 [clpP] + clpX -| QPJ95_19185 [ctrA]

Genes:
lon (QPJ95_15725): endopeptidase La [K01338; EC 3.4.21.53]
QPJ95_22935: ATP-dependent Clp protease proteolytic subunit [K01358; EC 3.4.21.92]
dnaA (QPJ95_07150): chromosomal replication initiator protein DnaA [K02313]
QPJ95_15560: replicative DNA helicase [K02314; EC 5.6.2.3]
QPJ95_01155: diguanylate cyclase [K02488; EC 2.7.7.65]
QPJ95_00750: UDP-N-acetylglucosamine--N-acetylmuramyl-(pentapeptide) pyrophosphoryl-undecaprenol N-acetylglucosamine transferase [K02563; EC 2.4.1.227]
QPJ95_03020: pilus assembly protein Flp/PilA [K02651]
QPJ95_03025: pilus assembly protein Flp/PilA [K02651]
ftsZ (QPJ95_00705): cell division protein FtsZ [K03531]
clpX (QPJ95_22930): ATP-dependent Clp protease ATP-binding subunit ClpX [K03544]
ftsW (QPJ95_00755): putative lipid II flippase FtsW [K03588; EC 2.4.99.28]
QPJ95_00715: cell division protein FtsQ/DivIB [K03589]
ftsA (QPJ95_00710): cell division protein FtsA [K03590]
rseP (QPJ95_19135): RIP metalloprotease RseP [K11749; EC 3.4.24.-]
QPJ95_23990: site-specific DNA-methyltransferase [K13581; EC 2.1.1.72]
QPJ95_19185: response regulator transcription factor [K13584]
QPJ95_20445: ATP-binding protein [K13587; EC 2.7.13.3]
QPJ95_19670: histidine phosphotransferase family protein [K13588]
